Predicted complex CDV3-NHERF1-TLN1-UBE2T
Organism: Homo sapiens
Complex Portal accession: CPX-11318

Components:
- NHERF1 (Na(+)/H(+) exchange regulatory cofactor NHE-RF1, UniProt O14745)
- UBE2T (Ubiquitin-conjugating enzyme E2 T, UniProt Q9NPD8)
- CDV3 (Protein CDV3 homolog, UniProt Q9UKY7)
- TLN1 (Talin-1, UniProt Q9Y490)

hu.MAP: huMAP3_10995.1
Evidence: machine learning method evidence used in automatic assertion (ECO:0008004)